Organism: Brucella gallinifaecis. Proteins placed by automatic annotation (unreviewed entries).

Sub-pathway: AMP from ADP
Step 1 of 1: adenylate kinase (EC 2.7.4.3). Genes: adk (FHY56_07040, A0A502BRR4)
  AMP + ATP = 2 ADP [RHEA:12973]

Sub-pathway: AMP from adenine
Step 1 of 1: adenine phosphoribosyltransferase (EC 2.4.2.7). Genes: apt (FHY56_03310, A0A502BRU0)
  AMP + diphosphate = 5-phospho-alpha-D-ribose 1-diphosphate + adenine [RHEA:16609]

Pathway: AMP biosynthesis via salvage pathway (purine metabolism) in Brucella gallinifaecis.
